Organism: Nonomuraea zeae. Proteins placed by automatic annotation (unreviewed entries).

Member: assimilatory sulfite reductase (ferredoxin) (EC 1.8.7.1). Genes: nirB (ETD85_26635, A0A5S4GE16)
  hydrogen sulfide + 6 oxidized [2Fe-2S]-[ferredoxin] + 3 H2O = sulfite + 6 reduced [2Fe-2S]-[ferredoxin] + 7 H(+) [RHEA:23132]

Pathway: nitrate reduction (assimilation) (nitrogen metabolism) in Nonomuraea zeae.
